One subsystem of EMBL GEMs Spiroplasma cantharicola CC 1, a genome-scale metabolic model of Spiroplasma cantharicola CC 1: 32 reactions and 23 genes.
The model file names no subsystems; reactions are grouped by the subsystem or pathway that their identifiers have in BiGG, VMH, KEGG or MetaCyc, so a group may be only a fragment of its pathway.

1. 2hh24dd hydratase
   H2O + 2-Hydroxyhepta-2-4-dienedioate => 2,4-Dihydroxyhept-2-enedioate  (cytosol)
   Genes: WP_053946677.1

2. 2,4-dihydroxyhept-2-ene-1,7-dioic acid aldolase, EC 4.1.2.52
   2,4-Dihydroxyhept-2-enedioate => Pyruvate + Succinic semialdehyde  (cytosol)

3. Arbutin 6-phosphate glucohydrolase, EC 3.2.1.86
   Arbutin 6-phosphate + H2O => D-Glucose 6-phosphate + Hydroquinone  (cytosol)
   Genes: WP_053946232.1 or WP_053946311.1 or WP_053946368.1

4. Phosphoglucomutase, EC 5.4.2.5
   D-Glucose 1-phosphate <=> D-Glucose 6-phosphate  (cytosol)
   Genes: WP_053945839.1

5. N-acetylglucosamine-6-phosphate deacetylase, EC 3.5.1.25
   N-Acetyl-D-glucosamine 6-phosphate + H2O => Acetate + D-Glucosamine 6-phosphate  (cytosol)
   Genes: WP_053946149.1

6. Glucosamine-6-phosphate deaminase, EC 3.5.99.6
   D-Glucosamine 6-phosphate + H2O => D-Fructose 6-phosphate + Ammonium  (cytosol)
   Genes: WP_053945836.1 or WP_053946193.1 or WP_083434236.1

7. D-fructose 6-phosphate phosphatase
   D-Fructose 6-phosphate + H2O => D-Fructose + Phosphate  (cytosol)
   Genes: WP_053945730.1

8. Hexokinase (D-fructose:ATP), EC 2.7.1.4
   ATP + D-Fructose => ADP + D-Fructose 6-phosphate + H+  (cytosol)
   Genes: WP_053946244.1

9. Mannose-6-phosphate isomerase, EC 5.3.1.8
   D-Mannose 6-phosphate <=> D-Fructose 6-phosphate  (cytosol)
   Genes: WP_053946275.1

10. Aldehyde dehydrogenase (butanal, NAD)
   Butanal + H2O + NAD+ => Butyrate (n-C4:0) + 2 H+ + NADH  (cytosol)
   Genes: WP_053946446.1

11. Butyraldehyde:ferredoxin oxidoreductase
   Butanal + H2O + Ferredoxin (oxidized form 4:2) <=> Butyrate (n-C4:0) + 3 H+ + Ferredoxin (reduced form 4:2)  (cytosol)

12. 3-methyl-2-oxobutanoate dehydrogenase (ferredoxin)
   3-Methyl-2-oxobutanoate + CoA + Ferredoxin (oxidized form 4:2) <=> CO2 + H+ + Isobutyryl-CoA + Ferredoxin (reduced form 4:2)  (cytosol)

13. 6-phospho-beta-glucosidase
   H2O + 6pgg c => D-Glucose 6-phosphate + D-Glucose  (cytosol)
   Genes: WP_053946232.1

14. Deoxyribokinase, EC 2.7.1.15
   ATP + Deoxyribose => 2-Deoxy-D-ribose 5-phosphate + ADP + H+  (cytosol)

15. Deoxyribose-phosphate aldolase, EC 4.1.2.4
   2-Deoxy-D-ribose 5-phosphate => Acetaldehyde + Glyceraldehyde 3-phosphate  (cytosol)
   Genes: WP_053946152.1

16. Aldehyde dehydrogenase (acetaldehyde, NAD), EC 1.2.1.5
   Acetaldehyde + H2O + NAD+ => Acetate + 2 H+ + NADH  (cytosol)
   Genes: WP_053946446.1

17. Tagatose-bisphosphate aldolase, EC 4.1.2.40
   D-Tagatose 1,6-biphosphate <=> Dihydroxyacetone phosphate + Glyceraldehyde 3-phosphate  (cytosol)

18. Glycerol-3-phosphate dehydrogenase (NADP), EC 1.1.1.94
   Glycerol 3-phosphate + NADP+ <=> Dihydroxyacetone phosphate + H+ + NADPH  (cytosol)
   Genes: WP_053945944.1

19. Beta-fructofuranosidase, EC 3.2.1.26
   H2O + Sucrose 6-phosphate => D-Fructose + D-Glucose 6-phosphate  (cytosol)
   Genes: WP_053946245.1

20. Fructose-1-phosphate kinase, EC 2.7.1.56
   ATP + D-Fructose 1-phosphate => ADP + D-Fructose 1,6-bisphosphate + H+  (cytosol)
   Genes: WP_053946055.1

21. Gluconokinase, EC 2.7.1.12
   ATP + D-Gluconate => 6-Phospho-D-gluconate + ADP + H+  (cytosol)
   Genes: WP_053946261.1

22. Lactaldehyde dehydrogenase, EC 1.2.1.22
   H2O + L-Lactaldehyde + NAD+ => 2 H+ + L-Lactate + NADH  (cytosol)
   Genes: WP_053946446.1

23. Methylmalonyl-CoA mutase
   Succinyl-CoA => (S)-Methylmalonyl-CoA  (cytosol)

24. Phosphofructokinase, EC 2.7.1.56
   ATP + D-Tagatose 6-phosphate => ADP + H+ + D-Tagatose 1,6-biphosphate  (cytosol)
   Genes: WP_053945872.1

25. Phosphomannomutase, EC 5.4.2.8
   D-Mannose 1-phosphate <=> D-Mannose 6-phosphate  (cytosol)
   Genes: WP_053945957.1

26. Mannose 6-phosphate phosphatase
   H2O + D-Mannose 6-phosphate => D-Mannose + Phosphate  (cytosol)
   Genes: WP_053945730.1

27. Sucrose hydrolyzing enzyme, EC 3.2.1.48
   H2O + Sucrose => D-Fructose + D-Glucose  (cytosol)
   Genes: WP_053946245.1

28. Acetate-CoA ligase (ADP-forming), EC 6.2.1.13
   ATP + CoA + Propionate (n-C3:0) => ADP + Phosphate + Propanoyl-CoA  (cytosol)

29. Phosphate acetyltransferase, EC 2.3.1.8
   Phosphate + Propanoyl-CoA => CoA + Propanoyl phosphate  (cytosol)
   Genes: WP_053946541.1

30. Propionate kinase, EC 2.7.2.15
   ADP + Propanoyl phosphate <=> ATP + Propionate (n-C3:0)  (cytosol)
   Genes: WP_053946540.1

31. Glycerol-3-phosphatase, EC 3.1.3.21
   Glycerol 3-phosphate + H2O => Glycerol + Phosphate  (cytosol)
   Genes: WP_053945730.1

32. Glycerol kinase, EC 2.7.1.30
   ATP + Glycerol => ADP + Glycerol 3-phosphate + H+  (cytosol)
   Genes: WP_053946388.1

Subsystem: Alternate Carbon Metabolism